Pathway: DNA replication - Spiroplasma floricola
KEGG pathway sfz03030
Organism: Spiroplasma floricola (Prokaryotes > Bacteria > Mycoplasmatota > Spiroplasma)
Projected from a reference pathway through KEGG orthologs, so not all of it need apply to this organism.
Class: Genetic Information Processing > Replication and repair

[Genes]
dnaE (SFLOR_v1c09230): DNA polymerase III subunit alpha [K02337; EC 2.7.7.7]
polC (SFLOR_v1c07930): DNA polymerase III subunit alpha (PolC) [K03763; EC 2.7.7.7]
dnaX (SFLOR_v1c00070): DNA polymerase III subunits gamma and tau [K02343; EC 2.7.7.7]
holB (SFLOR_v1c00100): DNA polymerase III subunit delta [K02341; EC 2.7.7.7]
holA (SFLOR_v1c06140): DNA polymerase III subunit delta [K02340; EC 2.7.7.7]
dnaN (SFLOR_v1c00020): DNA polymerase III subunit beta [K02338; EC 2.7.7.7]
dnaC (SFLOR_v1c00250): replicative DNA helicase [K02314; EC 5.6.2.3]
dnaG (SFLOR_v1c07780): DNA primase [K02316; EC 2.7.7.101]
ssb (SFLOR_v1c00220): single-strand DNA-binding protein [K03111]
ssb (SFLOR_v1c03410): single-strand DNA-binding protein [K03111]
rnhB (SFLOR_v1c03360): ribonuclease HII [K03470; EC 3.1.26.4]
rnhC (SFLOR_v1c08090): ribonuclease HIII [K03471; EC 3.1.26.4]
polA (SFLOR_v1c09220): DNA polymerase I [K02335; EC 2.7.7.7]
ligA (SFLOR_v1c01120): NAD-dependent DNA ligase [K01972; EC 6.5.1.2]
